Protein lipoylation via endogenous pathway in Lysobacter soli

Class: Protein modification. Proteins placed by automatic annotation (unreviewed entries).

Sub-pathway: protein N(6)-(lipoyl)lysine from octanoyl-[acyl-carrier-protein]
Step 1 of 2: lipoyl(octanoyl) transferase (EC 2.3.1.181). Genes: lipB (DX912_03950, A0A3D8VH37)
  octanoyl-[ACP] + L-lysyl-[protein] = N(6)-octanoyl-L-lysyl-[protein] + holo-[ACP] + H(+) [RHEA:17665]
Step 2 of 2: lipoyl synthase (EC 2.8.1.8). Genes: lipA (DX912_03955, A0A3D8VGY9)
  [[Fe-S] cluster scaffold protein carrying a second [4Fe-4S](2+) cluster] + N(6)-octanoyl-L-lysyl-[protein] + 2 oxidized [2Fe-2S]-[ferredoxin] + 2 S-adenosyl-L-methionine + 4 H(+) = [[Fe-S] cluster scaffold protein] + N(6)-[(R)-dihydrolipoyl]-L-lysyl-[protein] + 4 Fe(3+) + 2 hydrogen sulfide + 2 5'-deoxyadenosine + 2 L-methionine + 2 reduced [2Fe-2S]-[ferredoxin] [RHEA:16585]
